CMP-3-deoxy-D-manno-octulosonate biosynthesis in Neolewinella agarilytica

Class: Nucleotide-sugar biosynthesis. Proteins placed by automatic annotation (unreviewed entries).

Sub-pathway: CMP-3-deoxy-D-manno-octulosonate from 3-deoxy-D-manno-octulosonate and CTP
Step 1 of 1: 3-deoxy-manno-octulosonate cytidylyltransferase (EC 2.7.7.38). Genes: kdsB (SAMN05444359_10136, A0A1H8YVX6)
  3-deoxy-alpha-D-manno-oct-2-ulosonate + CTP = CMP-3-deoxy-beta-D-manno-octulosonate + diphosphate [RHEA:23448]
